A KEGG organism pathway
Organism: Herpetosiphon aurantiacus (Prokaryotes > Bacteria > Chloroflexota > Herpetosiphon)
Genes are placed on KEGG's reference pathway by orthology. The organism may not use every step.

Reactions:
* L-Glutamate => L-Glutamyl 5-phosphate. ATP + L-Glutamate <=> ADP + L-Glutamyl 5-phosphate (R00239, EC 2.7.2.11). Catalysed by glutamate 5-kinase: Haur_3206.
* L-Glutamyl 5-phosphate => L-Glutamate 5-semialdehyde. L-Glutamate 5-semialdehyde + Orthophosphate + NADP+ <=> L-Glutamyl 5-phosphate + NADPH + H+ (R03313, EC 1.2.1.41). Catalysed by glutamate-5-semialdehyde dehydrogenase: Haur_3208.

Name of this pathway: Carbapenem biosynthesis - Herpetosiphon aurantiacus
KEGG pathway hau00332
Class: Metabolism > Biosynthesis of other secondary metabolites
